One subsystem of EMBL GEMs Photobacterium kishitanii ATCC BAA 1194, a genome-scale metabolic model of Photobacterium kishitanii ATCC BAA 1194: 7 reactions and 9 genes.
The model file names no subsystems; reactions are grouped by the subsystem or pathway that their identifiers have in BiGG, VMH, KEGG or MetaCyc, so a group may be only a fragment of its pathway.

reaction | equation | compartment | EC | gene rule | PMID
Isocitrate lyase | Isocitrate -> Glyoxylate + Succinate | cytosol | 4.1.3.1 | WP_045043400.1 | -
Malate synthase | Acetyl-CoA + Glyoxylate + H2O -> CoA + H+ + L-Malate | cytosol | 2.3.3.9 | WP_045045514.1 | -
Malic enzyme (NAD) | L-Malate + NAD+ -> CO2 + NADH + Pyruvate | cytosol | 1.1.1.39 | WP_045042058.1 | -
Inorganic diphosphatase | H2O + Diphosphate -> H+ + 2 Phosphate | cytosol | 3.6.1.1 | surE [WP_036793332_1] or WP_045041764.1 or WP_045041885.1 or WP_045045090.1 | -
Inorganic triphosphatase | H2O + Inorganic triphosphate -> H+ + Phosphate + Diphosphate | cytosol | 3.6.1.25 | surE [WP_036793332_1] | -
Phosphoenolpyruvate carboxylase | CO2 + H2O + Phosphoenolpyruvate -> H+ + Oxaloacetate + Phosphate | cytosol | 4.1.1.31 | WP_045045187.1 | -
Phosphoenolpyruvate carboxykinase | ATP + Oxaloacetate -> ADP + CO2 + Phosphoenolpyruvate | cytosol | 4.1.1.49 | pckA [WP_036788398_1] | -

Genes: WP_045043400.1, WP_045045514.1, WP_045042058.1, surE, WP_045041764.1, WP_045041885.1, WP_045045090.1, WP_045045187.1, pckA

Subsystem: Anaplerotic Reactions